Biotin metabolism - Geotalea daltonii
KEGG pathway geo00780
Organism: Geotalea daltonii (Prokaryotes > Bacteria > Thermodesulfobacteriota > Geotalea)
Projected from a reference pathway through KEGG orthologs, so not all of it need apply to this organism.
Class: Metabolism > Metabolism of cofactors and vitamins

Biotin (vitamin H or vitamin B7) is the essential cofactor of biotin-dependent carboxylases, such as pyruvate carboxylase and acetyl-CoA carboxylase. Mammals cannot synthesize biotin, while in bacteria, fungi, and plants it is synthesized from pimelate thioester through different pathways. In E. coli and many organisms, pimelate thioester is derived from malonyl-ACP. The pathway starts with the methylation to malonyl-ACP methyl ester, followed by the fatty acid chain elongation cycle to form pimeloyl-ACP methyl ester, which is then demethylated to form pimeloyl-ACP. Pimeloyl-ACP is converted to biotin through the final four steps in the biotin bicyclic ring assembly, which are conserved among biotin-producing organisms. In B. subtilis, biotin is derived from pimeloyl-ACP formed by oxidative cleavage of long-chain acyl-ACPs. Some bacteria synthesize biotin from pimeloyl-CoA derived from pimelate. Biotin is covalently attached to biotin-dependent carboxylase by biotin protein ligase, also known as holocarboxylase synthase in mammals, to form an active holocarboxylase. After degradation of the biotinylated carboxylase into biocytin, it is further degraded by biotinidase to release free biotin, which is recycled in holocarboxylase synthesis. Biotin is catabolized by beta-oxidation of the valeric acid side chain or oxidation of sulfur in the heterocyclic ring.

## Biotin biosynthesis, pimeloyl-ACP/CoA => biotin (module M00123, complete in this genome)
Step 1: Pimeloyl-[acyl-carrier protein] => 8-Amino-7-oxononanoate. Pimeloyl-[acyl-carrier protein] + L-Alanine <=> 8-Amino-7-oxononanoate + Acyl-carrier protein + CO2 (R10124, EC 2.3.1.47). Catalysed by 8-amino-7-oxononanoate synthase: Geob_2225.
Step 2: New starting compound: Pimeloyl-CoA => 8-Amino-7-oxononanoate. Pimeloyl-CoA + L-Alanine <=> 8-Amino-7-oxononanoate + CoA + CO2 (R03210, EC 2.3.1.47). Catalysed by 8-amino-7-oxononanoate synthase: Geob_2225.
Step 3: 8-Amino-7-oxononanoate => 7,8-Diaminononanoate. S-Adenosyl-L-methionine + 8-Amino-7-oxononanoate <=> S-Adenosyl-4-methylthio-2-oxobutanoate + 7,8-Diaminononanoate (R03231, EC 2.6.1.62). Catalysed by adenosylmethionine---8-amino-7-oxononanoate aminotransferase: bioA (Geob_3010).
Step 4: 7,8-Diaminononanoate => Dethiobiotin. ATP + 7,8-Diaminononanoate + CO2 <=> ADP + Orthophosphate + Dethiobiotin (R03182, EC 6.3.3.3). Catalysed by dethiobiotin synthetase: bioD (Geob_3009).
Step 5: Dethiobiotin => Biotin. Dethiobiotin + Sulfur donor + 2 S-Adenosyl-L-methionine + 2 e- + 2 H+ <=> Biotin + 2 L-Methionine + 2 5'-Deoxyadenosine (R01078, EC 2.8.1.6). Catalysed by biotin synthase: bioB (Geob_3008).

## Pimeloyl-ACP biosynthesis, BioC-BioH pathway, malonyl-ACP => pimeloyl-ACP (module M00572, partly present)
Step 1: Malonyl-[acyl-carrier protein] => Malonyl-[acp] methyl ester. S-Adenosyl-L-methionine + Malonyl-[acyl-carrier protein] <=> S-Adenosyl-L-homocysteine + Malonyl-[acp] methyl ester (R09543, EC 2.1.1.197). Catalysed by malonyl-CoA O-methyltransferase: bioC (Geob_2086).
Step 2: Malonyl-[acp] methyl ester => 3-Ketoglutaryl-[acp] methyl ester. Malonyl-[acp] methyl ester + Malonyl-[acyl-carrier protein] <=> 3-Ketoglutaryl-[acp] methyl ester + CO2 + Acyl-carrier protein (R10115, EC 2.3.1.179). Catalysed by 3-oxoacyl-[acyl-carrier-protein] synthase II: fabF-1 (Geob_1911), Geob_1912, fabF-2 (Geob_2616).
Step 3: 3-Ketoglutaryl-[acp] methyl ester => 3-Hydroxyglutaryl-[acp] methyl ester. 3-Ketoglutaryl-[acp] methyl ester + NADPH + H+ <=> 3-Hydroxyglutaryl-[acp] methyl ester + NADP+ (R10116, EC 1.1.1.100). Catalysed by 3-oxoacyl-[acyl-carrier protein] reductase: Geob_0099, fabG-1 (Geob_1910), fabG-2 (Geob_2614).
Step 4: 3-Hydroxyglutaryl-[acp] methyl ester => Enoylglutaryl-[acp] methyl ester. 3-Hydroxyglutaryl-[acp] methyl ester <=> Enoylglutaryl-[acp] methyl ester + H2O (R10117, EC 4.2.1.59). Catalysed by 3-hydroxyacyl-[acyl-carrier-protein] dehydratase: fabZ-1 (Geob_1913), fabZ-2 (Geob_2100).
Step 5: Enoylglutaryl-[acp] methyl ester => Glutaryl-[acp] methyl ester. Enoylglutaryl-[acp] methyl ester + NADPH + H+ <=> Glutaryl-[acp] methyl ester + NADP+ (R10118, EC 1.3.1.10). Catalysed by enoyl-[acyl-carrier protein] reductase I: fabI (Geob_1709).
Step 6: Glutaryl-[acp] methyl ester => 3-Ketopimeloyl-[acp] methyl ester. Glutaryl-[acp] methyl ester + Malonyl-[acyl-carrier protein] <=> 3-Ketopimeloyl-[acp] methyl ester + CO2 + Acyl-carrier protein (R10119, EC 2.3.1.179). Catalysed by 3-oxoacyl-[acyl-carrier-protein] synthase II: fabF-1, Geob_1912, fabF-2.
Step 7: 3-Ketopimeloyl-[acp] methyl ester => 3-Hydroxypimeloyl-[acp] methyl ester. 3-Ketopimeloyl-[acp] methyl ester + NADPH + H+ <=> 3-Hydroxypimeloyl-[acp] methyl ester + NADP+ (R10120, EC 1.1.1.100). Catalysed by 3-oxoacyl-[acyl-carrier protein] reductase: Geob_0099, fabG-1, fabG-2.
Step 8: 3-Hydroxypimeloyl-[acp] methyl ester => Enoylpimeloyl-[acp] methyl ester. 3-Hydroxypimeloyl-[acp] methyl ester <=> Enoylpimeloyl-[acp] methyl ester + H2O (R10121, EC 4.2.1.59). Catalysed by 3-hydroxyacyl-[acyl-carrier-protein] dehydratase: fabZ-1, fabZ-2.
Step 9: Enoylpimeloyl-[acp] methyl ester => Pimeloyl-[acyl-carrier protein] methyl ester. Enoylpimeloyl-[acp] methyl ester + NADPH + H+ <=> Pimeloyl-[acyl-carrier protein] methyl ester + NADP+ (R10122, EC 1.3.1.10). Catalysed by enoyl-[acyl-carrier protein] reductase I: fabI.
Step 10: Pimeloyl-[acyl-carrier protein] methyl ester => Pimeloyl-[acyl-carrier protein]. Reaction R09725. No gene is listed for this step.

## Further reactions
* 8-Amino-7-(carboxyamino)nonanoate => Dethiobiotin. 8-Amino-7-(carboxyamino)nonanoate + ATP <=> Dethiobiotin + ADP + Orthophosphate (R12934, EC 6.3.3.3). Catalysed by dethiobiotin synthetase: bioD.
* Biotin => Biotinyl-5'-AMP. ATP + Biotin <=> Diphosphate + Biotinyl-5'-AMP (R01074, EC 6.3.4.15). Catalysed by BirA family transcriptional regulator, biotin operon repressor / biotin---[acetyl-CoA-carboxylase] ligase: birA (Geob_2384).
* Biotinyl-5'-AMP => Holo-[carboxylase]. Biotinyl-5'-AMP + Apo-[carboxylase] <=> AMP + Holo-[carboxylase] (R05145, EC 6.3.4.15). Catalysed by BirA family transcriptional regulator, biotin operon repressor / biotin---[acetyl-CoA-carboxylase] ligase: birA.

## Modules complete in this genome
* Biotin biosynthesis, pimeloyl-ACP/CoA => biotin (M00123)
